Organism: Maridesulfovibrio ferrireducens. Proteins placed by automatic annotation (unreviewed entries).

Sub-pathway: UDP-N-acetyl-alpha-D-glucosamine from N-acetyl-alpha-D-glucosamine 1-phosphate
Step 1 of 1: UDP-N-acetylglucosamine diphosphorylase (EC 2.7.7.23); glucosamine-1-phosphate N-acetyltransferase (EC 2.3.1.157). Genes: glmU (SAMN05660337_0869, A0A1G9D160)
  N-acetyl-alpha-D-glucosamine 1-phosphate + UTP + H(+) = UDP-N-acetyl-alpha-D-glucosamine + diphosphate [RHEA:13509]
  alpha-D-glucosamine 1-phosphate + acetyl-CoA = N-acetyl-alpha-D-glucosamine 1-phosphate + CoA + H(+) [RHEA:13725]

Pathway: UDP-N-acetyl-alpha-D-glucosamine biosynthesis (nucleotide-sugar biosynthesis) in Maridesulfovibrio ferrireducens.
